# Protein biosynthesis > ribosome biogenesis > large ribosomal subunit (LSU) > LSU processome > pre-60S ribosomal subunit nuclear assembly > PES-BOP1-WDR12 (PeBoW) complex

Organism: Citrus clementina
Source: MapMan bin assignment (PLAZA 5.0)

Protein biosynthesis > ribosome biogenesis > large ribosomal subunit (LSU) > LSU processome > pre-60S ribosomal subunit nuclear assembly > PES-BOP1-WDR12 (PeBoW) complex > component PES (1):
LOC18051059

Protein biosynthesis > ribosome biogenesis > large ribosomal subunit (LSU) > LSU processome > pre-60S ribosomal subunit nuclear assembly > PES-BOP1-WDR12 (PeBoW) complex > component BOP1 (1):
- LOC18041700 (ribosome biogenesis protein BOP1 homolog)

Protein biosynthesis > ribosome biogenesis > large ribosomal subunit (LSU) > LSU processome > pre-60S ribosomal subunit nuclear assembly > PES-BOP1-WDR12 (PeBoW) complex > component WDR12 (1):
LOC18038513

Identifier: 17.1.2.2.1.10
Parent bin: Protein biosynthesis > ribosome biogenesis > large ribosomal subunit (LSU) > LSU processome > pre-60S ribosomal subunit nuclear assembly
Child terms with annotated genes: Protein biosynthesis > ribosome biogenesis > large ribosomal subunit (LSU) > LSU processome > pre-60S ribosomal subunit nuclear assembly > PES-BOP1-WDR12 (PeBoW) complex > component PES (1); Protein biosynthesis > ribosome biogenesis > large ribosomal subunit (LSU) > LSU processome > pre-60S ribosomal subunit nuclear assembly > PES-BOP1-WDR12 (PeBoW) complex > component BOP1 (1); Protein biosynthesis > ribosome biogenesis > large ribosomal subunit (LSU) > LSU processome > pre-60S ribosomal subunit nuclear assembly > PES-BOP1-WDR12 (PeBoW) complex > component WDR12 (1)
